AGORA2 Achromobacter insuavis AXX A: Reactions with no subsystem
Organism: Achromobacter insuavis AXX A
28 reactions and 19 genes.

1. ATP synthase (four protons for one ATP), periplasmatic (ATPS4pp)
   ADP [cytosol] + 4 proton [periplasm] + hydrogenphosphate [cytosol] → ATP [cytosol] + Water [cytosol] + 3 proton [cytosol]

2. cytochrome-c oxidase (2 protons) (CYO1b), EC 1.9.3.1
   2 Ferrocytochrome C + 2 proton + 0.5 O2 → 2 Ferricytochrome c + Water  (cytosol)
   Genes: Achromobacter_insuavis_AXX_A__.RAST.CDS.2363 or (Achromobacter_insuavis_AXX_A__.RAST.CDS.6300 or Achromobacter_insuavis_AXX_A__.RAST.CDS.473) or Achromobacter_insuavis_AXX_A__.RAST.CDS.2364 or (Achromobacter_insuavis_AXX_A__.RAST.CDS.474 or Achromobacter_insuavis_AXX_A__.RAST.CDS.6299) or (Achromobacter_insuavis_AXX_A__.RAST.CDS.6298 or Achromobacter_insuavis_AXX_A__.RAST.CDS.475) or (Achromobacter_insuavis_AXX_A__.RAST.CDS.300 or Achromobacter_insuavis_AXX_A__.RAST.CDS.476 or Achromobacter_insuavis_AXX_A__.RAST.CDS.477 or Achromobacter_insuavis_AXX_A__.RAST.CDS.6297) or Achromobacter_insuavis_AXX_A__.RAST.CDS.2367

3. cytochrome-c oxidase (H+/e- = 2), periplasmatic (CYOO3pp)
   2 Ferrocytochrome C [cytosol] + 6 proton [cytosol] + 0.5 O2 [cytosol] → 2 Ferricytochrome c [cytosol] + Water [cytosol] + 4 proton [periplasm]

4. cytochrome oxidase bd (ubiquinol-8: 2 protons), periplasmatic (CYTBDpp)
   2 proton [cytosol] + 0.5 O2 [cytosol] + Ubiquinol-8 [cytosol] → Water [cytosol] + 2 proton [periplasm] + Ubiquinone-8 [cytosol]

5. formate dehydrogenase (quinone-8: 2 protons), periplasmatic (FDH2pp)
   Formate [cytosol] + 3 proton [cytosol] + Ubiquinone-8 [cytosol] → Carbon dioxide [cytosol] + 2 proton [periplasm] + Ubiquinol-8 [cytosol]

6. FMNH2-dependent monooxygenase (FDMO), EC 1.14.14.5
   Reduced FMN + Isethionic acid + O2 → FMN + glycolaldehyde + Water + proton + Sulfite  (cytosol)
   Genes: Achromobacter_insuavis_AXX_A__.RAST.CDS.2466

7. FMNH2-dependent monooxygenase (methanesulfonate) (FDMO2), EC 1.14.14.34, 1.14.14.5, 1.14.14.
   Reduced FMN + methanesulfonate + O2 → formaldehyde + FMN + Water + proton + Sulfite  (cytosol)
   Genes: Achromobacter_insuavis_AXX_A__.RAST.CDS.2466

8. FMNH2-dependent monooxygenase (ethanesulfonate) (FDMO3)
   ethanesulfonate + Reduced FMN + O2 → Acetaldehyde + FMN + Water + proton + Sulfite  (cytosol)
   Genes: Achromobacter_insuavis_AXX_A__.RAST.CDS.2466

9. FMNH2-dependent monooxygenase (butanesulfonate) (FDMO4), EC 1.14.14.5
   butanesulfonate + Reduced FMN + O2 → Butanal + FMN + Water + proton + Sulfite  (cytosol)
   Genes: Achromobacter_insuavis_AXX_A__.RAST.CDS.2466

10. FMN-dependent monooxygenase (hexanesulfonate) (FDMO5)
   Reduced FMN + hexanesulfonate + O2 → FMN + Water + proton + hexanal + Sulfite  (cytosol)
   Genes: Achromobacter_insuavis_AXX_A__.RAST.CDS.2466

11. FMNH2-dependent monooxygenase (sulfoacetate) (FDMO6)
   Reduced FMN + O2 + sulfoacetate → FMN + glyoxylate + Water + proton + Sulfite  (cytosol)
   Genes: Achromobacter_insuavis_AXX_A__.RAST.CDS.2466

12. ferredoxin oxidoreductase (FRDOr), EC 1.18.1.2
   Reduced ferredoxin + Nicotinamide adenine dinucleotide phosphate ⇌ Oxidized ferredoxin + proton + Nicotinamide adenine dinucleotide phosphate - reduced  (cytosol)
   Genes: Achromobacter_insuavis_AXX_A__.RAST.CDS.3493 or Achromobacter_insuavis_AXX_A__.RAST.CDS.4873

13. hydrogenase (ubiquinone-8: 2 protons), periplasmatic (HYD1pp)
   Hydrogen [cytosol] + 2 proton [cytosol] + Ubiquinone-8 [cytosol] → 2 proton [periplasm] + Ubiquinol-8 [cytosol]

14. NADH dehydrogenase (ubiquinone-8 ) (NADH5), EC 1.6.5.3
   proton + Nicotinamide adenine dinucleotide - reduced + Ubiquinone-8 → Nicotinamide adenine dinucleotide + Ubiquinol-8  (cytosol)
   Genes: Achromobacter_insuavis_AXX_A__.RAST.CDS.1280

15. NADH dehydrogenase (ubiquinone-8 & 3.5 protons), periplasmatic (NADH6pp)
   4.5 proton [cytosol] + Nicotinamide adenine dinucleotide - reduced [cytosol] + Ubiquinone-8 [cytosol] → 3.5 proton [periplasm] + Nicotinamide adenine dinucleotide [cytosol] + Ubiquinol-8 [cytosol]

16. Nitrate reductase (Ubiquinol-8), periplasmatic (NO3R1pp)
   2 proton [cytosol] + Nitrate [cytosol] + Ubiquinol-8 [cytosol] → Water [cytosol] + 2 proton [periplasm] + Nitrite [cytosol] + Ubiquinone-8 [cytosol]

17. nitrite Reductase (NADH) (NTRIR2x), EC 1.7.1.15
   5 proton + 3 Nicotinamide adenine dinucleotide - reduced + Nitrite → 2 Water + 3 Nicotinamide adenine dinucleotide + Ammonium  (cytosol)
   Genes: 1003200.3.1033_52.peg or 1003200.3.1034_49.peg

18. Nitrite reductase (NADP) (NTRIR2y), EC 1.7.1.4
   5 proton + 3 Nicotinamide adenine dinucleotide phosphate - reduced + Nitrite → 2 Water + 3 Nicotinamide adenine dinucleotide phosphate + Ammonium  (cytosol)
   Genes: 1003200.3.1033_52.peg or 1003200.3.1034_49.peg

19. Respiratory nitrate reductase, periplasmic (Ubiquinol), periplasmatic (NO3rPuqpp)
   Nitrate [periplasm] + Ubiquinol-8 [cytosol] → Water [periplasm] + Nitrite [periplasm] + Ubiquinone-8 [cytosol]

20. Cytochrome oxidase, proton pump (Menaquinol), periplasmatic (CYOmqpp)
   4 proton [cytosol] + Menaquinol 8 [cytosol] + 0.5 O2 [cytosol] → Water [cytosol] + 4 proton [periplasm] + Menaquinone 8 [cytosol]

21. NADH dehydrogenase (menaquinone-8 & 0 protons) (NADH10), EC 1.6.5.3
   proton + Menaquinone 8 + Nicotinamide adenine dinucleotide - reduced → Menaquinol 8 + Nicotinamide adenine dinucleotide  (cytosol)
   Genes: Achromobacter_insuavis_AXX_A__.RAST.CDS.1280

22. cytochrome oxidase bd (menaquinol-8: 2 protons), periplasmatic (CYTBD2pp)
   2 proton [cytosol] + Menaquinol 8 [cytosol] + 0.5 O2 [cytosol] → Water [cytosol] + 2 proton [periplasm] + Menaquinone 8 [cytosol]

23. bio1
   0.0030965 10-Formyltetrahydrofolate + 0.0030965 2-Demethylmenaquinone 8 + 0.0030965 5-Methyltetrahydrofolate + 0.0030965 acyl carrier protein + 0.025011 Peptidoglycan polymer (n subunits) + 0.0030965 Adenosylcobalamin + 0.42793 L-alanine + 0.0030965 S-Adenosyl-L-methionine + 0.2467 L-arginine + 0.20083 L-asparagine + 0.20083 L-aspartate + 40.1102 ATP + 0.0030965 calcium(2+) + 0.0030965 Chloride + 0.010648 cardiolipin (tetraoctadecanoyl, n-C18:0) + 0.010648 cardiolipin (14-methyl-hexadecanoyl, anteiso-C17) + 0.010648 cardiolipin (15-methyl-hexadecanoyl, iso-C17) + 0.0030965 Coenzyme A + 0.0030965 Co2+ + 0.025011 core oligosaccharide lipid A + 0.084104 CTP + 0.0030965 Cu2+ + 0.076147 L-cysteine + 0.010677 dATP + 0.021359 dCTP + 0.021359 dGTP + DNA replication + 0.02504 dTDP-L-rhamnose + 0.010677 dTTP + 0.0030965 Flavin adenine dinucleotide oxidized + 0.0030965 Fe2+ + 0.0030965 Fe3+ + 0.21909 L-glutamine + 0.21909 L-glutamate + 0.50987 Glycine + 0.0030965 Reduced glutathione + 0.13541 GTP + 35.5403 Water + 0.079264 L-histidine + 0.2418 L-isoleucine + 0.0030965 potassium + 0.02504 KDO(2)-lipid IV(A) with laurate + 0.37539 L-leucine + 0.28544 L-lysine + 0.1278 L-methionine + 0.0030965 magnesium + 0.0030965 Mn2+ + 0.0030965 Menaquinone 8 + 0.0030965 Nicotinamide adenine dinucleotide + 0.0030965 Nicotinamide adenine dinucleotide phosphate + 0.010648 phosphatidylethanolamine (dioctadecanoyl, n-C18:0) + 0.010648 Phosphatidylethanolamine (14-methyl-hexadecanoyl, anteiso-C17) + 0.010648 Phosphatidylethanolamine (15-methyl-hexadecanoyl, iso-C17) + 0.010648 Phosphatidylglycerol (dioctadecanoyl, n-C18:0) + 0.010648 Phosphatidylglycerol (14-methyl-hexadecanoyl, anteiso-C17) + 0.010648 Phosphatidylglycerol (15-methyl-hexadecanoyl, iso-C17) + 0.15452 L-phenylalanine + 0.0030965 Protoheme + 0.18435 L-proline + Protein biosynthesis + 0.0030965 Putrescine + 0.0030965 Pyridoxal 5-phosphate + 0.0030965 Ubiquinone-8 + 0.0030965 Riboflavin + RNA transcription + 0.17946 L-serine + 0.0030965 Siroheme + 0.0030965 sulfate + 0.0030965 Spermidine + 0.0030965 5,6,7,8-Tetrahydrofolate + 0.0030965 Thiamine diphosphate + 0.21107 L-threonine + 0.047202 L-tryptophan + 0.12068 L-tyrosine + 0.025011 Undecaprenyl diphosphate + 0.090832 UTP + 0.35223 L-valine + 0.0030965 Zinc → 0.025011 Peptidoglycan polymer (n-1 subunits) + 40 ADP + 0.0030965 apoprotein + Produced biomass + 0.0030965 Cobinamide + 0.0030965 5,6-Dimethylbenzimidazole + 40 proton + 39.9969 hydrogenphosphate + 0.48459 Diphosphate  (cytosol)

24. Nitrate reductase (Menaquinol-8), periplasmatic (NO3R2pp)
   2 proton [cytosol] + Menaquinol 8 [cytosol] + Nitrate [cytosol] → Water [cytosol] + 2 proton [periplasm] + Menaquinone 8 [cytosol] + Nitrite [cytosol]

25. Respiratory nitrate reductase, periplasmic (Menaquinol), periplasmatic (NO3rPmqpp)
   Menaquinol 8 [cytosol] + Nitrate [periplasm] → Water [periplasm] + Menaquinone 8 [cytosol] + Nitrite [periplasm]

26. Trimethylamine N-oxide reductase menaquinol 8 (extracellular) irreversible, periplasmatic (TMAOR1epp)
   proton [periplasm] + Menaquinol 8 [cytosol] + Trimethylamine N-oxide [periplasm] → Water [periplasm] + Menaquinone 8 [cytosol] + trimethylamine [periplasm]

27. Trimethylamine N-oxide reductase demethylmenaquinol 8 (extracellular), periplasmatic (TMAOR2epp)
   2-Demethylmenaquinol 8 [cytosol] + proton [periplasm] + Trimethylamine N-oxide [periplasm] ⇌ 2-Demethylmenaquinone 8 [cytosol] + Water [periplasm] + trimethylamine [periplasm]

28. NADH dehydrogenase (demethylmenaquinone-8 & 0 protons) (NADH9), EC 1.6.5.3
   2-Demethylmenaquinone 8 + proton + Nicotinamide adenine dinucleotide - reduced → 2-Demethylmenaquinol 8 + Nicotinamide adenine dinucleotide  (cytosol)
   Genes: Achromobacter_insuavis_AXX_A__.RAST.CDS.1280

Genes: Achromobacter_insuavis_AXX_A__.RAST.CDS.2363, Achromobacter_insuavis_AXX_A__.RAST.CDS.6300, Achromobacter_insuavis_AXX_A__.RAST.CDS.473, Achromobacter_insuavis_AXX_A__.RAST.CDS.2364, Achromobacter_insuavis_AXX_A__.RAST.CDS.474, Achromobacter_insuavis_AXX_A__.RAST.CDS.6299, Achromobacter_insuavis_AXX_A__.RAST.CDS.6298, Achromobacter_insuavis_AXX_A__.RAST.CDS.475, Achromobacter_insuavis_AXX_A__.RAST.CDS.300, Achromobacter_insuavis_AXX_A__.RAST.CDS.476, Achromobacter_insuavis_AXX_A__.RAST.CDS.477, Achromobacter_insuavis_AXX_A__.RAST.CDS.6297, Achromobacter_insuavis_AXX_A__.RAST.CDS.2367, Achromobacter_insuavis_AXX_A__.RAST.CDS.2466, Achromobacter_insuavis_AXX_A__.RAST.CDS.3493, Achromobacter_insuavis_AXX_A__.RAST.CDS.4873, Achromobacter_insuavis_AXX_A__.RAST.CDS.1280, 1003200.3.1033_52.peg, 1003200.3.1034_49.peg